Gut microbiome atlas model msp_1240: Arginine and proline metabolism
Organism: unclassified Holdemanella (metagenomic species pangenome msp_1240)
15 reactions.
The model file names no subsystems; reactions are grouped by the subsystem or pathway that their identifiers have in BiGG, VMH, KEGG or MetaCyc, so a group may be only a fragment of its pathway.

1. L-Arginine carboxy-lyase (rxn00405), EC 4.1.1.19
   L-Arginine + H+ → CO2 + Agmatine  (cytosol)

2. L-Proline:NAD+ 5-oxidoreductase (rxn00929), EC 1.5.1.2
   NAD + L-Proline ⇌ NADH + H+ + 1-Pyrroline-5-carboxylate  (cytosol)

3. L-Proline:NADP+ 5-oxidoreductase (rxn00931), EC 1.5.1.2
   NADP + L-Proline ⇌ NADPH + H+ + 1-Pyrroline-5-carboxylate  (cytosol)

4. Creatinine amidohydrolase (rxn01374), EC 3.5.2.10
   H2O + Creatinine → Creatine  (cytosol)

5. 4-Aminobutyraldehyde:NAD+ oxidoreductase (rxn01459), EC 1.2.1.3
   H2O + NADP + 4-Aminobutanal → NADPH + 2 H+ + GABA  (cytosol)

6. N2-Acetyl-L-ornithine:2-oxoglutarate aminotransferase (rxn01637), EC 2.6.1.11
   2-Oxoglutarate + N-Acetylornithine ⇌ L-Glutamate + 2-Acetamido-5-oxopentanoate  (cytosol)

7. ATP:L-glutamate 5-phosphotransferase (rxn00179), EC 2.7.2.11
   ATP + L-Glutamate + H+ ⇌ ADP + L-Glutamyl 5-phosphate  (cytosol)

8. N2-Acetyl-L-ornithine:L-glutamate N-acetyltransferase (rxn01636), EC 2.3.1.35
   L-Glutamate + N-Acetylornithine ⇌ Ornithine + N-Acetyl-L-glutamate  (cytosol)

9. L-Ornithine carboxy-lyase (rxn00470), EC 4.1.1.17
   Ornithine + H+ → CO2 + Putrescine  (cytosol)

10. ATP:N-acetyl-L-glutamate 5-phosphotransferase (rxn01917), EC 2.7.2.8
   ATP + H+ + N-Acetyl-L-glutamate ⇌ ADP + n-acetylglutamyl-phosphate  (cytosol)

11. N-Acetyl-L-glutamate-5-semialdehyde:NADP+ 5-oxidoreductase (rxn02465), EC 1.2.1.38
   NADP + Phosphate + 2-Acetamido-5-oxopentanoate ⇌ NADPH + n-acetylglutamyl-phosphate  (cytosol)

12. 4-aminobutanal:NAD+ 1-oxidoreductase (rxn01851), EC 1.2.1.19, 1.2.1.3
   H2O + NAD + 4-Aminobutanal → NADH + 2 H+ + GABA  (cytosol)

13. trans-4-Hydroxy-L-proline:NAD+ 5-oxidoreductase (rxn02356), EC 1.5.1.2, 1.5.1.12
   NAD + trans-4-Hydroxy-L-proline ⇌ NADH + H+ + 3-Hydroxy-L-1-pyrroline-5-carboxylate  (cytosol)

14. trans-4-Hydroxy-L-proline:NADP+ 5-oxidoreductase (rxn02358), EC 1.5.1.2, 1.5.1.12
   NADP + trans-4-Hydroxy-L-proline ⇌ NADPH + H+ + 3-Hydroxy-L-1-pyrroline-5-carboxylate  (cytosol)

15. N4-Acetylaminobutanal:NAD+ oxidoreductase (rxn03423), EC 1.2.1.3
   H2O + NAD + N4-Acetylaminobutanal → NADH + 2 H+ + 4-Acetamidobutanoate  (cytosol)